Glyoxylate and dicarboxylate metabolism in Hymenobacter aerophilus DSM 13606
Subsystem of EMBL GEMs Hymenobacter aerophilus DSM 13606, a genome-scale metabolic model of Hymenobacter aerophilus DSM 13606. It holds 3 reactions and 3 genes.
The model file names no subsystems; reactions are grouped by the subsystem or pathway that their identifiers have in BiGG, VMH, KEGG or MetaCyc, so a group may be only a fragment of its pathway.

- Glycolate + O2 → Glyoxylate + Hydrogen peroxide in the cytosol. Glycolate oxidase (EC 1.1.3.15), encoded by WP_019947529.1.
- Glyoxylate + H2O + NAD+ → 2 H+ + NADH + Oxalate in the cytosol. Glyoxylate oxidase, encoded by WP_019946570.1.
- Glycine + H2O + O2 → Glyoxylate + Hydrogen peroxide + Ammonium in the cytosol. Glycine oxidase (EC 1.4.3.19, 1.4.3.3), encoded by WP_019949408.1.

Genes: WP_019946570.1, WP_019947529.1, WP_019949408.1